Pathway: Polyketide sugar unit biosynthesis - Chitinibacter bivalviorum
KEGG pathway chiz00523
Organism: Chitinibacter bivalviorum (Prokaryotes > Bacteria > Betaproteobacteria > Chitinibacter)
The steps and any description are KEGG's general ones. This genome's genes are matched to them by orthology.
Class: Metabolism > Metabolism of terpenoids and polyketides

[dTDP-L-Rha biosynthesis, Glc-1P => dTDP-L-Rha (module M00793, complete in this genome)]
1. D-Glucose 1-phosphate => dTDP-glucose. dTTP + D-Glucose 1-phosphate <=> Diphosphate + dTDP-glucose (R02328, EC 2.7.7.24). Catalysed by glucose-1-phosphate thymidylyltransferase: rfbA (HQ393_08070).
2. dTDP-glucose => dTDP-4-oxo-6-deoxy-D-glucose. dTDP-glucose <=> dTDP-4-oxo-6-deoxy-D-glucose + H2O (R06513, EC 4.2.1.46). Catalysed by dTDP-glucose 4,6-dehydratase: rfbB (HQ393_01385), rfbB (HQ393_08080).
3. dTDP-4-oxo-6-deoxy-D-glucose <=> dTDP-4-dehydro-beta-L-rhamnose (R06514, EC 5.1.3.13). Catalysed by dTDP-4-dehydrorhamnose 3,5-epimerase: HQ393_01395, rfbC (HQ393_03480), rfbC (HQ393_08065).
4. dTDP-4-dehydro-beta-L-rhamnose => dTDP-L-rhamnose. dTDP-L-rhamnose + NADP+ <=> dTDP-4-dehydro-beta-L-rhamnose + NADPH + H+ (R02777, EC 1.1.1.133). Catalysed by dTDP-4-dehydrorhamnose reductase: HQ393_01425, rfbD (HQ393_08075).

[Compounds on the reference map, across all species]
D-Glucose 1-phosphate; dTDP-4-dehydro-beta-L-rhamnose; dTDP-glucose; dTDP-6-deoxy-beta-L-talose; dTDP-L-rhamnose; dTDP-4-amino-4,6-dideoxy-D-glucose; dTDP-D-glucuronate; dTDP-3,4-dioxo-2,6-dideoxy-D-glucose; dTDP-D-fucose; dTDP-4-dimethylamino-4,6-dideoxy-5-C-methyl-D-allose; dTDP-4-oxo-5-C-methyl-L-rhamnose; dTDP-4-amino-4,6-dideoxy-5-C-methyl-D-allose; dTDP-4-oxo-6-deoxy-D-glucose; dTDP-3-oxo-6-deoxy-D-glucose; dTDP-3-oxo-4,6-dideoxy-D-glucose; dTDP-3-amino-3,4,6-trideoxy-D-glucose; dTDP-D-desosamine; dTDP-6-deoxy-D-allose; dTDP-3-methyl-4-oxo-2,6-dideoxy-L-allose; dTDP-L-mycarose; Maltol; dTDP-L-megosamine; dTDP-L-olivose; dTDP-L-oleandrose; dTDP-4-oxo-2,6-dideoxy-D-glucose; dTDP-3-amino-3,6-dideoxy-D-glucose; dTDP-4-oxo-6-deoxy-D-allose; dTDP-4-oxo-2,6-dideoxy-L-mannose; dTDP-4-oxo-2,6-dideoxy-D-allose; dTDP-D-mycaminose; dTDP-3-amino-2,3,6-trideoxy-4-keto-D-glucose; dTDP-5-dimethyl-L-lyxose; dTDP-3-oxo-2,6-dideoxy-D-glucose; dTDP-2,6-dideoxy-D-kanosamine; dTDP-D-angolosamine; dTDP-4-oxo-2,3,6-trideoxy-D-glucose; dTDP-4-amino-2,3,4,6-tetradeoxy-D-glucose; dTDP-D-forosamine; dTDP-3-methyl-4-oxo-2,6-dideoxy-D-glucose; dTDP-3-amino-3,6-dideoxy-alpha-D-galactopyranose; dTDP-3-dimethylamino-3,6-dideoxy-alpha-D-galactopyranose; dTDP-3-dehydro-6-deoxy-alpha-D-galactopyranose; dTDP-3-acetamido-3,6-dideoxy-alpha-D-galactopyranose; dTDP-alpha-D-fucofuranose; dTDP-3-O-methyl-4-oxo-2,6-dideoxy-L-mannose; dTDP-3-N,N-dimethylamino-2,3,6-trideoxy-4-keto-D-glucose; dTDP-3-N,N-dimethylamino-4-oxo-2,3,6-trideoxy-L-allose; dTDP-4-hydroxyamino-4,6-dideoxy-alpha-D-glucose; dTDP-4-deoxy-4-thio-alpha-D-digitoxose; dTDP-3-O-methyl-beta-L-rhamnose; dTDP-4-oxo-alpha-D-xylose; dTDP-4-oxo-2-deoxy-alpha-D-pentos-2-ene; dTDP-4-oxo-2-deoxy-beta-L-xylose; dTDP-4-amino-2,4-dideoxy-beta-L-xylose; dTDP-4-methylamino-2,4-dideoxy-beta-L-xylose; dTDP-4-ethylamino-3-O-methyl-2,4-dideoxy-L-threo-pentopyranose; dTDP-3-methyl-4-oxo-alpha-D-ribopyranose; dTDP-madurosamine

[Modules complete in this genome]
  dTDP-L-Rha biosynthesis, Glc-1P => dTDP-L-Rha (M00793)

[Related pathways]
  Novobiocin biosynthesis; Amino sugar and nucleotide sugar metabolism; Streptomycin biosynthesis
